L-valine degradation in Streptomyces abyssalis

Class: Amino-acid degradation. Proteins placed by automatic annotation (unreviewed entries).

Member: valine dehydrogenase (NAD(+)) (EC 1.4.1.23). Genes: AN215_10735 (A0A1E7JR00)
  L-valine + NAD(+) + H2O = 3-methyl-2-oxobutanoate + NH4(+) + NADH + H(+) [RHEA:30763]
